AGORA2 Bifidobacterium breve ACS 071 V Sch8b: Plant polysaccharide degradation
Organism: Bifidobacterium breve ACS 071 V Sch8b
11 reactions and 12 genes.

1. UDP-apiose:apigenin 7-O-beta-D-glucoside 2-O-beta-D-apiofuranosyltransferase (ABGAFT)
   Apigenin 7-O-beta-D-glucoside + UDP-apiose <-> Apigenin 7-O-[beta-D-apiosyl-(1->2)-beta-D-glucoside] + H+ + UDP  (cytosol)
   Genes: HMPREF9228_RS00425

2. Cellotetraose degradation (CELLTTR_DEG)
   Cellotetrose + 3 H2O -> 4 D-glucose  (cytosol)

3. Beta-galactosidase (galactan), assumed extracellular (GALASE_GALe)
   Galactan (ECMDB21653) + 4 H2O -> 4 D-Galactose  (extracellular space)

4. a-galactosidase (melibiose) (GALS3), EC 3.2.1.22
   H2O + Melibiose -> D-Galactose + D-glucose  (cytosol)
   Genes: WP_014483407.1 or HMPREF9228_RS09455 or HMPREF9228_RS01485 or WP_014483578.1 or WP_014484418.1

5. a-galactosidase (stachyose) (STYSGH), EC 3.2.1.22
   H2O + Stachyose <-> D-Galactose + Raffinose  (cytosol)
   Genes: WP_014484418.1 or WP_014483578.1 or HMPREF9228_RS01485 or HMPREF9228_RS09455 or WP_014483407.1

6. Raffinose galactohydrolase (RAFGH), EC 3.2.1.22
   H2O + Raffinose -> D-Galactose + Sucrose  (cytosol)
   Genes: HMPREF9228_RS01485 or HMPREF9228_RS09455 or WP_014483407.1 or WP_014484418.1 or WP_014483578.1

7. sucrose hydrolyzing enzyme (SUCR), EC 3.2.1.26
   H2O + Sucrose -> D-Fructose + D-glucose  (cytosol)
   Genes: (HMPREF9228_RS09430 or HMPREF9228_RS06470) or (HMPREF9228_RS03490 or WP_014483674.1 or HMPREF9228_RS03495 or WP_014483673.1)

8. Beta-2-1 fructan degradation, extracellular (KESTOASEe), EC 3.2.1.65
   2 H2O + Kestose (2 fru, 1 glc inulin-type fructo-oligosaccharide) -> 2 D-Fructose + D-glucose  (extracellular space)

9. Beta-2-1 fructan degradation, extracellular (KESTOPTASEe), EC 3.2.1.65
   4 H2O + Kestopentaose (4 fru, 1 glc inulin-type fructo-oligosaccharide) -> 4 D-Fructose + D-glucose  (extracellular space)

10. Beta-2-1 fructan degradation, extracellular (KESTOTTRASEe), EC 3.2.1.65
   3 H2O + Kestotetraose (3 fru, 1 glc inulin-type fructo-oligosaccharide) -> 3 D-Fructose + D-glucose  (extracellular space)

11. Xylotetraose degradation (XYLOTTR_DEG)
   4 H2O + Xylooligosaccharide, xylotetraose -> 4 aldehydo-D-xylose  (cytosol)